A KEGG organism pathway
Organism: Microterricola viridarii (Prokaryotes > Bacteria > Actinomycetota > Microterricola)
Derived from the reference map by orthology, which does not show that the pathway is active here.

Reactions
  Benzoyl phosphate => Benzoate. Benzoyl phosphate + H2O <=> Benzoate + Orthophosphate (R01421, EC 3.6.1.7). Catalysed by acylphosphatase: AWU67_10025.
  Phenol => Catechol. Phenol + Oxygen + NADPH + H+ <=> Catechol + NADP+ + H2O (R00815, EC 1.14.13.7). Catalysed by phenol 2-monooxygenase (NADPH): AWU67_07895, AWU67_12480.
  Crotonoyl-CoA => (S)-3-Hydroxybutanoyl-CoA. (S)-3-Hydroxybutanoyl-CoA <=> Crotonoyl-CoA + H2O (R03026, EC 4.2.1.17). Catalysed by enoyl-CoA hydratase: AWU67_13695.
  Benzamide => Benzoate. Benzamide + H2O <=> Benzoate + Ammonia (R05590, EC 3.5.1.4). Catalysed by amidase: AWU67_02440, AWU67_14385.

Name of this pathway: Aminobenzoate degradation - Microterricola viridarii
KEGG pathway mvd00627
Class: Metabolism > Xenobiotics biodegradation and metabolism
